Isopentenyl diphosphate biosynthesis via DXP pathway in Lawsonella clevelandensis

Class: Isoprenoid biosynthesis. Proteins placed by automatic annotation (unreviewed entries).

Sub-pathway: isopentenyl diphosphate from 1-deoxy-D-xylulose 5-phosphate
Step 1 of 6: 1-deoxy-D-xylulose-5-phosphate reductoisomerase (EC 1.1.1.267). Genes: dxr (LC603019_00234, A0A5E3ZVP6)
  2-C-methyl-D-erythritol 4-phosphate + NADP(+) = 1-deoxy-D-xylulose 5-phosphate + NADPH + H(+) [RHEA:13717]
Step 2 of 6: 2-C-methyl-D-erythritol 4-phosphate cytidylyltransferase (EC 2.7.7.60). Genes: ispD (LC603019_01183, A0A0M4M8P7)
  2-C-methyl-D-erythritol 4-phosphate + CTP + H(+) = 4-CDP-2-C-methyl-D-erythritol + diphosphate [RHEA:13429]
Step 3 of 6: 4-(cytidine 5'-diphospho)-2-C-methyl-D-erythritol kinase (EC 2.7.1.148). Genes: ispE (LC603019_00430, A0A0M4MZ67)
  4-CDP-2-C-methyl-D-erythritol + ATP = 4-CDP-2-C-methyl-D-erythritol 2-phosphate + ADP + H(+) [RHEA:18437]
Step 4 of 6: 2-C-methyl-D-erythritol 2,4-cyclodiphosphate synthase (EC 4.6.1.12). Genes: ispF (LC603019_01184, A0A5E3ZY75)
  4-CDP-2-C-methyl-D-erythritol 2-phosphate = 2-C-methyl-D-erythritol 2,4-cyclic diphosphate + CMP [RHEA:23864]
Step 5 of 6: (E)-4-hydroxy-3-methylbut-2-enyl-diphosphate synthase (flavodoxin) (EC 1.17.7.3). Genes: ispG (LC603019_00232, A0A5E3ZVU0)
  (2E)-4-hydroxy-3-methylbut-2-enyl diphosphate + oxidized [flavodoxin] + H2O + 2 H(+) = 2-C-methyl-D-erythritol 2,4-cyclic diphosphate + reduced [flavodoxin] [RHEA:43604]
Step 6 of 6: 4-hydroxy-3-methylbut-2-enyl diphosphate reductase (EC 1.17.7.4). Genes: ispH1 (LC603019_00393, A0A0M4MZ52)
  dimethylallyl diphosphate + 2 oxidized [2Fe-2S]-[ferredoxin] + H2O = (2E)-4-hydroxy-3-methylbut-2-enyl diphosphate + 2 reduced [2Fe-2S]-[ferredoxin] + 2 H(+) [RHEA:24825]
  isopentenyl diphosphate + 2 oxidized [2Fe-2S]-[ferredoxin] + H2O = (2E)-4-hydroxy-3-methylbut-2-enyl diphosphate + 2 reduced [2Fe-2S]-[ferredoxin] + 2 H(+) [RHEA:24488]
